Organism: Escherichia fergusonii ATCC 35469. Proteins placed by automatic annotation (unreviewed entries).

Sub-pathway: UDP from UMP (UMPK route)
Step 1 of 1: UMP kinase (EC 2.7.4.22). Genes: pyrH (EFER_0193, B7LWB0)
  UMP + ATP = UDP + ADP [RHEA:24400]

Pathway: CTP biosynthesis via de novo pathway (pyrimidine metabolism) in Escherichia fergusonii ATCC 35469.
